A KEGG organism pathway
Organism: Sphingorhabdus lutea (Prokaryotes > Bacteria > Alphaproteobacteria > Sphingorhabdus)
Projected from a reference pathway through KEGG orthologs, so not all of it need apply to this organism.

Reactions
1-Hydroxymethylnaphthalene => 1-Naphthaldehyde. 1-Hydroxymethylnaphthalene + NAD+ <=> 1-Naphthaldehyde + NADH + H+ (R06917, EC 1.1.1.1). Catalysed by S-(hydroxymethyl)glutathione dehydrogenase / alcohol dehydrogenase: LPB140_04890, LPB140_05400.
(2-Naphthyl)methanol => 2-Naphthaldehyde. (2-Naphthyl)methanol + NAD+ <=> 2-Naphthaldehyde + NADH + H+ (R06927, EC 1.1.1.1). Catalysed by S-(hydroxymethyl)glutathione dehydrogenase / alcohol dehydrogenase: LPB140_04890, LPB140_05400.

This pathway is Naphthalene degradation - Sphingorhabdus lutea.
KEGG pathway sphl00626
Class: Metabolism > Xenobiotics biodegradation and metabolism
